Cell cycle organisation > organellar DNA replication > DNA gyrase complex > subunit A
Aquilegia oxysepala, MapMan bin assignment (PLAZA 5.0)

Identifier: 13.5.3.1
Parent bin: Cell cycle organisation > organellar DNA replication > DNA gyrase complex

Genes assigned to this bin (1):
- Aqoxy6G00412
